1234680.3 (emmamglass/ProbioticsAndWomensHealth): Pentose phosphate pathway
Organism: Streptococcus rubneri
17 reactions and 21 genes.
The model file names no subsystems; reactions are grouped by the subsystem or pathway that their identifiers have in BiGG, VMH, KEGG or MetaCyc, so a group may be only a fragment of its pathway.
Gene identifiers with a prefix, such as stra:ATM98_02315, appear to be sequence matches in KEGG and can belong to other species.

1. Phosphoglucomutase (rxn34262_c), EC 5.4.2.2, 5.4.2.7
   Ribose 1-phosphate <=> alpha-D-Ribose 5-phosphate  (cytosol)
   Genes: stra:ATM98_02315 or salx:SALLE_v1c03860 or sip:N597_03705

2. Transketolase (rxn34273_c), EC 2.2.1.1
   D-Xylulose5-phosphate + alpha-D-Ribose 5-phosphate <=> Glyceraldehyde3-phosphate + Sedoheptulose7-phosphate  (cytosol)
   Genes: apv:Apar_0129

3. Transaldolase (rxn33318_c), EC 2.2.1.2
   Sedoheptulose7-phosphate + Glyceraldehyde3-phosphate <=> D-fructose-6-phosphate + D-Erythrose4-phosphate  (cytosol)
   Genes: stra:ATM98_08260

4. D-Fructose 6-phosphate:D-glyceraldehyde-3-phosphate glycolaldehyde transferase (rxn27536_c), EC 2.2.1.1
   D-Xylulose5-phosphate + D-Erythrose4-phosphate <=> Glyceraldehyde3-phosphate + 6-O-phosphonato-beta-D-fructofuranose  (cytosol)
   Genes: apv:Apar_0129

5. 2-Deoxy-D-Ribose-5-Phosphate Acetaldehyde-Lyase (D-Glyceraldehyde-3-Phosphate-Forming) (rxn00784_c), EC 4.1.2.4
   deoxyribose-5-phosphate <=> Acetaldehyde + Glyceraldehyde3-phosphate  (cytosol)
   Genes: sig:N596_03865

6. D-Arabino-Hex-3-Ulose-6-Phosphate Isomerase (rxn16622_c), EC 5.3.1.27
   D-arabino-6-Phospho-hex-3-ulose <=> 6-O-phosphonato-beta-D-fructofuranose  (cytosol)
   Genes: tvu:AB849_007480

7. 6-phosphoglucose dehydrogenase (rxn38115_c), EC 1.1.1.49
   NADP + beta-D-Glucose 6-phosphate <=> NADPH + H+ + 6-phospho-D-glucono-1-5-lactone  (cytosol)
   Genes: stra:ATM98_04075

8. 6-Phosphogluconolactonase (rxn19018_c), EC 3.1.1.31
   6-phospho-D-glucono-1-5-lactone + H2O <=> H+ + 6-Phospho-D-gluconate  (cytosol)
   Genes: scc:Spico_0154 or sip:N597_05995

9. Phosphogluconate Dehydrogenase (Decarboxylating) (rxn38009_c), EC 1.1.1.351, 1.1.1.44
   NADP + 6-Phospho-D-gluconate <=> NADPH + CO2 + D-Ribulose5-phosphate  (cytosol)
   Genes: snu:SPNA45_01674 or sig:N596_05120

10. Erythrose-4-Phosphate Epimerase (rxn28146_c), EC 5.1.3.1
   D-Ribulose5-phosphate <=> D-Xylulose5-phosphate  (cytosol)
   Genes: sip:N597_08135

11. D-Xylulose 5-Phosphate D-Glyceraldehyde-3-Phosphate-Lyase (Adding Phosphate; Acetyl-Phosphate-Forming) (rxn01187_c), EC 4.1.2.22, 4.1.2.9
   Phosphate + D-Xylulose5-phosphate => H2O + Glyceraldehyde3-phosphate + Acetylphosphate  (cytosol)
   Genes: stra:ATM98_05190

12. 5-phosphoribose isomerase (rxn38284_c), EC 5.3.1.6
   ribose-5-phosphate <=> D-Ribulose5-phosphate  (cytosol)
   Genes: stra:ATM98_02020

13. Ribokinase (rxn33469_c), EC 2.7.1.15
   D-Ribose + ATP <=> ADP + H+ + ribose-5-phosphate  (cytosol)
   Genes: mbj:KQ51_01759 or svi:Svir_18020

14. 5-phosphoribose pyrophosphorylase (rxn38273_c), EC 2.7.6.1
   ATP + ribose-5-phosphate <=> AMP + H+ + PRPP  (cytosol)
   Genes: sig:N596_02260 or sig:N596_07430

15. ATP:(R)-glycerate 2-phosphotransferase (rxn27876_c), EC 2.7.1.-, 2.7.1.165, 2.7.1.31
   Glycerate + ATP <=> ADP + H+ + 2-Phospho-D-glycerate  (cytosol)
   Genes: sgo:SGO_1429 or caer:CSV91_07250

16. 2-Deoxy-D-ribose 1-phosphate 1,5-phosphomutase (rxn01986_c), EC 5.4.2.7
   deoxyribose-1-phosphate <=> deoxyribose-5-phosphate  (cytosol)
   Genes: sip:N597_03705

17. Deoxyribokinase (rxn01987_c), EC 2.7.1.15
   ADP + H+ + deoxyribose-5-phosphate <=> Thyminose + ATP  (cytosol)
   Genes: mbj:KQ51_01759 or svi:Svir_18020

Genes: snu:SPNA45_01674, sig:N596_05120, sip:N597_08135, stra:ATM98_08260, stra:ATM98_02020, stra:ATM98_02315, salx:SALLE_v1c03860, sip:N597_03705, scc:Spico_0154, sip:N597_05995, stra:ATM98_04075, sig:N596_02260, sig:N596_07430, sig:N596_03865, mbj:KQ51_01759, svi:Svir_18020, sgo:SGO_1429, caer:CSV91_07250, apv:Apar_0129, stra:ATM98_05190, tvu:AB849_007480